Pathway: Protein export - Gelria sp. Kuro-4
KEGG pathway gek03060
Organism: Gelria sp. Kuro-4 (Prokaryotes > Bacteria > Clostridia > Gelria)
The steps and any description are KEGG's general ones. This genome's genes are matched to them by orthology.
Only part of this genome's gene assignments is listed here.
Class: Genetic Information Processing > Folding, sorting and degradation

## Genes
kuro4_11030: arsenic transporter ATPase [K01551; EC 7.3.2.7, 7.3.-.-]
secA (kuro4_22550): protein translocase subunit SecA [K03070; EC 7.4.2.8]
secD (kuro4_19880): preprotein translocase subunit SecD [K03072]
secF (kuro4_19870): preprotein translocase subunit SecF [K03074]
secG (kuro4_25220): preprotein translocase subunit SecG [K03075]
secY (kuro4_10700): preprotein translocase subunit SecY [K03076]
kuro4_15750: signal peptidase I [K03100; EC 3.4.21.89]
lspA (kuro4_15020): lipoprotein signal peptidase [K03101; EC 3.4.23.36]
ffh (kuro4_15680): signal recognition particle protein [K03106; EC 3.6.5.4]
ftsY (kuro4_15660): fused signal recognition particle receptor [K03110]
